Organism: Bacteroides faecium. Proteins placed by automatic annotation (unreviewed entries).

Sub-pathway: GMP from XMP (L-Gln route)
Step 1 of 1: GMP synthase (glutamine-hydrolyzing) (EC 6.3.5.2). Genes: guaA (BacF7301_11140, A0A6H0KN80)
  XMP + L-glutamine + ATP + H2O = GMP + L-glutamate + AMP + diphosphate + 2 H(+) [RHEA:11680]

Not placed at a step:
Other members. Genes: guaA (BacF7301_01130, A0A6H0KHV8)

Pathway: GMP biosynthesis (purine metabolism) in Bacteroides faecium.
